Galactosylcyclitol biosynthesis

Organism: Rosa chinensis
Source: Plant Reactome R-RCH-1119341; GO: carbohydrate derivative biosynthetic process (GO:1901137)

Inferred computationally, by protein orthology, from the curated rice pathway; names of forms and residue numbers follow that pathway's proteins.

Part of: Secondary metabolism

Steps (the source gives no order):

(1) D-ononitol+galactinol->D-galactosylononitol+myo-inositol
Reaction: D-ononitol + galactinol → D-galactosylononitol + myo-inositol
Location: cytosol
Where:
  galactinol = alpha-D-galactosyl-(1->3)-1D-myo-inositol

(2) D-pinitol+galactinol->galactopinitol A+myo-inositol
Reaction: D-pinitol + galactinol → galactopinitol A + myo-inositol
Location: cytosol
Catalyst: galactosyltransferase family, hexosyltransferase activity (EC 2.4.1)
Where:
  galactosyltransferase family = any of LOC112172085, LOC112180001, LOC112164598

Participating genes (3): LOC112164598, LOC112172085, LOC112180001